Organism: Panicum hallii
Source: MapMan bin assignment (PLAZA 5.0)

Component KAE1 (1):
Pahal.3G144400

Component BUD32 (1):
Pahal.9G245650

Component CGI121 (1):
Pahal.5G469200

Component PCC1 (2):
Pahal.5G145601, Pahal.6G279200

MapMan bin: RNA processing > RNA modification > N6-threonylcarbamoylation > KEOPS/EKC threonylcarbamoyl-AMP synthase complex
Identifier: 16.5.2.2
Parent bin: RNA processing > RNA modification > N6-threonylcarbamoylation
Child terms with annotated genes: RNA processing > RNA modification > N6-threonylcarbamoylation > KEOPS/EKC threonylcarbamoyl-AMP synthase complex > component KAE1 (1); RNA processing > RNA modification > N6-threonylcarbamoylation > KEOPS/EKC threonylcarbamoyl-AMP synthase complex > component BUD32 (1); RNA processing > RNA modification > N6-threonylcarbamoylation > KEOPS/EKC threonylcarbamoyl-AMP synthase complex > component CGI121 (1); RNA processing > RNA modification > N6-threonylcarbamoylation > KEOPS/EKC threonylcarbamoyl-AMP synthase complex > component PCC1 (2)
